Organism: Durio zibethinus
Source: MapMan bin assignment (PLAZA 5.0)

Genes assigned to this bin (3):
- Duzib138G0185
- Duzib205G0385
- Duzib084G0573

MapMan bin: Protein translocation > nucleus > nucleocytoplasmic transport > cargo receptor activities > transport karyopherin (TNPO3)
Identifier: 23.5.1.2.15
Parent bin: Protein translocation > nucleus > nucleocytoplasmic transport > cargo receptor activities
